Pathway: Quorum sensing - Sebaldella termitidis
KEGG pathway str02024
Organism: Sebaldella termitidis (Prokaryotes > Bacteria > Fusobacteriota > Sebaldella)
The steps and any description are KEGG's general ones. This genome's genes are matched to them by orthology.
Class: Cellular Processes > Cellular community - prokaryotes

Quorum sensing (QS) is a regulatory system that allows bacteria to share information about cell density and adjust gene expression accordingly. All QS bacteria produce and release chemical signal molecules called autoinducers (AIs) that increase in concentration as a function of cell density. The most commonly studied AIs belong to one of the following three categories: acylated homoserine lactones, also referred to as AI-1, used by Gram-negative bacteria; peptide signals, used by Gram-positive bacteria; and AI-2, used by both Gram-negative and Gram-positive bacteria. QS can be divided into at least 4 steps: production of AIs by the bacterial cell; release of AIs, either actively or passively, into the surrounding environment; recognition of AIs by specific receptors; and leading to changes in gene regulation once they exceed a threshold concentration. The processes controlled by QS include virulence, competence, conjugation, antibiotic production, motility, sporulation, and biofilm formation.

## Interactions and regulation (reference wiring, genes placed by orthology)
Key: -> activation, -| inhibition, => induced expression, =| repressed expression, --- binding, -+- dissociation, ..> indirect effect, -/- lost interaction, ... state change.
Oxygen -> Sterm_0527 [ciaH]
Sterm_0261 [luxS] is linked to R-THMF (relation type not given)

## Genes
Sterm_0261: quorum-sensing autoinducer 2 (AI-2), LuxS [K07173; EC 4.4.1.21]
Sterm_3300: Anthranilate synthase [K01657; EC 4.1.3.27]
Sterm_3301: glutamine amidotransferase of anthranilate synthase [K01658; EC 4.1.3.27]
Sterm_3446: amino acid permease-associated region [K20265]
Sterm_3418: extracellular solute-binding protein family 1 [K02055]
Sterm_3416: binding-protein-dependent transport systems inner membrane component [K02053]
Sterm_3417: binding-protein-dependent transport systems inner membrane component [K02054]
Sterm_3415: ABC transporter related protein [K02052]
Sterm_2428: Extracellular ligand-binding receptor [K01999]
Sterm_2429: inner-membrane translocator [K01997]
Sterm_2430: inner-membrane translocator [K01998]
Sterm_2431: ABC transporter related protein [K01995]
Sterm_2432: ABC transporter related protein [K01996]
Sterm_3746: AMP-dependent synthetase and ligase [K01897; EC 6.2.1.3]
Sterm_0522: putative transcriptional regulator, Crp/Fnr family [K10914]
Sterm_1784: transcriptional regulator, Crp/Fnr family [K10914]
Sterm_2780: riboflavin biosynthesis protein RibD [K11752; EC 3.5.4.26, 1.1.1.193]
Sterm_0521: protein of unknown function DUF606 [K09936]
Sterm_2637: hypothetical protein [K18139]
Sterm_0527: histidine kinase [K14982; EC 2.7.13.3]
Sterm_1815: extracellular solute-binding protein family 5 [K15580]
Sterm_3842: extracellular solute-binding protein family 5 [K15580]
Sterm_3843: extracellular solute-binding protein family 5 [K15580]
Sterm_3850: extracellular solute-binding protein family 5 [K15580]
Sterm_3852: extracellular solute-binding protein family 5 [K15580]
Sterm_3856: binding-protein-dependent transport systems inner membrane component [K15581]
Sterm_3855: binding-protein-dependent transport systems inner membrane component [K15582]
Sterm_3854: oligopeptide/dipeptide ABC transporter, ATPase subunit [K15583]
Sterm_3853: ABC transporter related protein [K10823]
Sterm_3851: extracellular solute-binding protein family 5 [K02035]
Sterm_3960: Tagatose-bisphosphate aldolase [K01635; EC 4.1.2.40]
Sterm_4135: 60 kDa inner membrane insertion protein [K03217]
Sterm_2955: preprotein translocase, SecE subunit [K03073]
Sterm_3975: preprotein translocase, SecY subunit [K03076]
Sterm_0769: preprotein translocase, YajC subunit [K03210]
Sterm_3607: preprotein translocase, SecA subunit [K03070; EC 7.4.2.8]
Sterm_0619: signal recognition particle-docking protein FtsY [K03110]
Sterm_1862: signal recognition particle protein [K03106; EC 3.6.5.4]
